Organism: Alistipes finegoldii DSM 17242, genome GCF_000265365.1 (Bacteroidota); 3 of 7 orthologous groups of one pathway present.

- NrdD, Anaerobic ribonucleoside-triphosphate reductase (COG1328; EC 1.1.98.6): ALFI_RS11125 (WP_014775888.1, 735 aa)
  a ribonucleoside 5'-triphosphate + formate + H(+) = a 2'-deoxyribonucleoside 5'-triphosphate + CO2 + H2O
- ThyA, Thymidylate synthase (COG0207; EC 2.1.1.45): ALFI_RS10190 (WP_009596467.1, 299 aa)
  dUMP + (6R)-5,10-methylene-5,6,7,8-tetrahydrofolate = 7,8-dihydrofolate + dTMP
- Tmk, Thymidylate kinase (COG0125; EC 2.7.4.9): ALFI_RS13310 (WP_014776202.1, 229 aa)
  dTMP + ATP = dTDP + ADP
Not found in this genome: Dcd (COG0717), Dut (COG0756), Dut2 (COG4508), ThyX (COG1351)

Pathway or system: Thymidylate biosynthesis.
